A KEGG organism pathway
Organism: Prevotella bivia (Prokaryotes > Bacteria > Bacteroidota > Prevotella)
Derived from the reference map by orthology, which does not show that the pathway is active here.

Reaction sequence 1 (genes listed for only part of it):
1) GTP => 2,5-Diamino-6-(5-phospho-D-ribosylamino)pyrimidin-4(3H)-one. GTP + 4 H2O <=> Formate + 2,5-Diamino-6-(5-phospho-D-ribosylamino)pyrimidin-4(3H)-one + 2 Orthophosphate (R00425, EC 3.5.4.25). Catalysed by 3,4-dihydroxy 2-butanone 4-phosphate synthase / GTP cyclohydrolase II: QP022_09390.
2) 2,5-Diamino-6-(5-phospho-D-ribosylamino)pyrimidin-4(3H)-one => 5-Amino-6-(5'-phosphoribosylamino)uracil. 2,5-Diamino-6-(5-phospho-D-ribosylamino)pyrimidin-4(3H)-one + H2O <=> 5-Amino-6-(5'-phosphoribosylamino)uracil + Ammonia (R03459, EC 3.5.4.26). Catalysed by diaminohydroxyphosphoribosylaminopyrimidine deaminase / 5-amino-6-(5-phosphoribosylamino)uracil reductase: ribD (QP022_03905).
3) 5-Amino-6-(5'-phosphoribosylamino)uracil => 5-Amino-6-(5'-phospho-D-ribitylamino)uracil. 5-Amino-6-(5'-phospho-D-ribitylamino)uracil + NADP+ <=> 5-Amino-6-(5'-phosphoribosylamino)uracil + NADPH + H+ (R03458, EC 1.1.1.193). Catalysed by diaminohydroxyphosphoribosylaminopyrimidine deaminase / 5-amino-6-(5-phosphoribosylamino)uracil reductase: ribD.
4) 5-Amino-6-(5'-phospho-D-ribitylamino)uracil => 5-Amino-6-(1-D-ribitylamino)uracil. Reaction R07280. No gene is listed for this step.
5) New starting compound: D-Ribulose 5-phosphate => L-3,4-Dihydroxybutan-2-one 4-phosphate. D-Ribulose 5-phosphate <=> L-3,4-Dihydroxybutan-2-one 4-phosphate + Formate (R07281, EC 4.1.99.12). Catalysed by 3,4-dihydroxy 2-butanone 4-phosphate synthase / GTP cyclohydrolase II: QP022_09390.
6) 5-Amino-6-(1-D-ribitylamino)uracil + L-3,4-Dihydroxybutan-2-one 4-phosphate => 6,7-Dimethyl-8-(D-ribityl)lumazine. 5-Amino-6-(1-D-ribitylamino)uracil + L-3,4-Dihydroxybutan-2-one 4-phosphate <=> 6,7-Dimethyl-8-(D-ribityl)lumazine + 2 H2O + Orthophosphate (R04457, EC 2.5.1.78). Catalysed by 6,7-dimethyl-8-ribityllumazine synthase: ribH (QP022_00855).
7) 6,7-Dimethyl-8-(D-ribityl)lumazine => Riboflavin. 2 6,7-Dimethyl-8-(D-ribityl)lumazine <=> Riboflavin + 5-Amino-6-(1-D-ribitylamino)uracil (R00066, EC 2.5.1.9). Catalysed by riboflavin synthase: QP022_08030.
8) Riboflavin => FMN. ATP + Riboflavin <=> ADP + FMN (R00549, EC 2.7.1.26). Catalysed by riboflavin kinase / FMN adenylyltransferase: QP022_01180.
9) FMN => FAD. ATP + FMN <=> Diphosphate + FAD (R00161, EC 2.7.7.2). Catalysed by riboflavin kinase / FMN adenylyltransferase: QP022_01180.

This pathway is Riboflavin metabolism - Prevotella bivia.
KEGG pathway pbiv00740
Class: Metabolism > Metabolism of cofactors and vitamins
